D-galacturonate degradation I

Organism: Bacillus subtilis 168
Source: BsubCyc 2.6
This pathway was predicted computationally in this organism.

Identifier: GALACTUROCAT-PWY
Synonyms: D-galacturonate catabolism; D-galacturonate degradation
Pathway class: D-Galacturonate Degradation
Part of: superpathway of hexuronide and hexuronate degradation
Evidence: computational

Reaction steps:
1. aldehydo-D-galacturonate => D-tagaturonate (EC 5.3.1.12; GALACTUROISOM-RXN)
   enzyme: galacturonate isomerase, encoded by uxaC (BSU12300)
2. H+ + NADH + D-tagaturonate => NAD+ + D-altronate (EC 1.1.1.58; ALTRO-OXIDOREDUCT-RXN)
   enzyme: tagaturonate reductase (altronate oxidoreductase), encoded by uxaB (BSU12380)
3. D-altronate => H2O + 2-dehydro-3-deoxy-D-gluconate (EC 4.2.1.7; ALTRODEHYDRAT-RXN)
   enzyme: altronate hydrolase, encoded by uxaA (BSU12390)
4. 2-dehydro-3-deoxy-D-gluconate + ATP => H+ + 2-dehydro-3-deoxy-D-gluconate 6-phosphate + ADP (EC 2.7.1.178, 2.7.1.45; DEOXYGLUCONOKIN-RXN)
   enzyme: 2-keto-3-deoxygluconate kinase, encoded by kdgK (BSU22110)

Genes (4): uxaC, uxaB, uxaA, kdgK
